Organism: Kitasatospora acidiphila. Proteins placed by automatic annotation (unreviewed entries).

Sub-pathway: L-tryptophan from chorismate
Step 1 of 5: anthranilate synthase (EC 4.1.3.27). Genes: trpE (E6W39_30960, A0A540WA21)
  chorismate + L-glutamine = anthranilate + pyruvate + L-glutamate + H(+) [RHEA:21732]
Step 2 of 5: anthranilate phosphoribosyltransferase (EC 2.4.2.18). Genes: trpD (E6W39_30415, A0A540W9Q8)
  N-(5-phospho-beta-D-ribosyl)anthranilate + diphosphate = 5-phospho-alpha-D-ribose 1-diphosphate + anthranilate [RHEA:11768]
Step 3 of 5: phosphoribosylanthranilate isomerase (EC 5.3.1.24). Genes: trpF (E6W39_10145, A0A540W0N4), trpF (E6W39_22920, A0A540WGG7)
  N-(5-phospho-beta-D-ribosyl)anthranilate = 1-(2-carboxyphenylamino)-1-deoxy-D-ribulose 5-phosphate [RHEA:21540]
Step 3 of 5: phosphoribosylanthranilate isomerase (EC 5.3.1.24); 1-(5-phosphoribosyl)-5-[(5-phosphoribosylamino)methylideneamino]imidazole-4-carboxamide isomerase (EC 5.3.1.16). Genes: priA (E6W39_30935, A0A540WBQ5)
  N-(5-phospho-beta-D-ribosyl)anthranilate = 1-(2-carboxyphenylamino)-1-deoxy-D-ribulose 5-phosphate [RHEA:21540]
  1-(5-phospho-beta-D-ribosyl)-5-[(5-phospho-beta-D-ribosylamino)methylideneamino]imidazole-4-carboxamide = 5-[(5-phospho-1-deoxy-D-ribulos-1-ylimino)methylamino]-1-(5-phospho-beta-D-ribosyl)imidazole-4-carboxamide [RHEA:15469]
Step 4 of 5: indole-3-glycerol-phosphate synthase (EC 4.1.1.48). Genes: trpC (E6W39_30980, A0A540WA00)
  1-(2-carboxyphenylamino)-1-deoxy-D-ribulose 5-phosphate + H(+) = (1S,2R)-1-C-(indol-3-yl)glycerol 3-phosphate + CO2 + H2O [RHEA:23476]
Step 5 of 5: tryptophan synthase (EC 4.2.1.20). Genes: trpB (E6W39_30985, A0A540W9Z3), trpA (E6W39_30990, A0A540WA52)
  (1S,2R)-1-C-(indol-3-yl)glycerol 3-phosphate + L-serine = D-glyceraldehyde 3-phosphate + L-tryptophan + H2O [RHEA:10532]

Pathway: L-tryptophan biosynthesis (amino-acid biosynthesis) in Kitasatospora acidiphila.
